Pathway: Mismatch repair - Enterococcus gilvus
KEGG pathway egv03430
Organism: Enterococcus gilvus (Prokaryotes > Bacteria > Bacilli > Enterococcus)
The steps and any description are KEGG's general ones. This genome's genes are matched to them by orthology.
Class: Genetic Information Processing > Replication and repair

DNA mismatch repair (MMR) is a highly conserved biological pathway that plays a key role in maintaining genomic stability. MMR corrects DNA mismatches generated during DNA replication, thereby preventing mutations from becoming permanent in dividing cells. MMR also suppresses homologous recombination and was recently shown to play a role in DNA damage signaling. Defects in MMR are associated with genome-wide instability, predisposition to certain types of cancer including HNPCC, resistance to certain chemotherapeutic agents, and abnormalities in meiosis and sterility in mammalian systems. The Escherichia coli MMR pathway has been extensively studied and is well characterized. In E. coli, the mismatch-activated MutS-MutL-ATP complex licenses MutH to incise the nearest unmethylated GATC sequence. UvrD and an exonuclease generate a gap. This gap is filled by pol III and DNA ligase. The GATC sites are then methylated by Dam. Several human MMR proteins have been identified based on their homology to E. coli MMR proteins. These include human homologs of MutS and MutL. Although E. coli MutS and MutL proteins are homodimers, human MutS and MutL homologs are heterodimers. The role of hemimethylated dGATC sites as a signal for strand discrimination is not conserved from E. coli to human. Human MMR is presumed to be nick-directed in vivo, and is thought to discriminate daughter and template strands using a strand-specific nick.

Genes
mutS (EGCR1_11210): DNA mismatch repair protein MutS [K03555]
EGCR1_05600: endonuclease MutS2 [K07456]
EGCR1_03480: endonuclease MutS2 [K07456]
EGCR1_11205: DNA mismatch repair endonuclease MutL [K03572]
EGCR1_00350: ATP-dependent helicase [K03657; EC 5.6.2.4]
EGCR1_07750: DNA helicase [K03657; EC 5.6.2.4]
pcrA (EGCR1_06185): DNA helicase PcrA [K03657; EC 5.6.2.4]
EGCR1_04115: ATP-dependent helicase [K03657; EC 5.6.2.4]
EGCR1_07250: ATP-dependent helicase [K03657; EC 5.6.2.4]
EGCR1_08355: exodeoxyribonuclease VII large subunit [K03601; EC 3.1.11.6]
EGCR1_08350: exodeoxyribonuclease VII small subunit [K03602; EC 3.1.11.6]
recJ (EGCR1_05240): single-stranded-DNA-specific exonuclease RecJ [K07462; EC 3.1.-.-]
ssb (EGCR1_12500): single-stranded DNA-binding protein [K03111]
EGCR1_06530: DNA polymerase III subunit alpha [K02337; EC 2.7.7.7]
EGCR1_07530: PolC-type DNA polymerase III [K03763; EC 2.7.7.7]
EGCR1_12470: DNA polymerase III subunit beta [K02338; EC 2.7.7.7]
EGCR1_09610: DNA polymerase III subunit gamma/tau [K02343; EC 2.7.7.7]
EGCR1_05785: DNA polymerase III subunit delta [K02340; EC 2.7.7.7]
EGCR1_09585: DNA polymerase III subunit delta' [K02341; EC 2.7.7.7]
EGCR1_03070: exonuclease [K02342; EC 2.7.7.7]
EGCR1_06180: NAD-dependent DNA ligase LigA [K01972; EC 6.5.1.2]
